Pathway: Folate biosynthesis - Kluyveromyces marxianus
KEGG pathway kmx00790
Organism: Kluyveromyces marxianus (Eukaryotes > Fungi > Ascomycetes > Saccharomycetes)
Derived from the reference map by orthology, which does not show that the pathway is active here.
Class: Metabolism > Metabolism of cofactors and vitamins

Tetrahydrofolate biosynthesis, GTP => THF (module M00126, partly present)
(1) GTP => Formamidopyrimidine nucleoside triphosphate. GTP + H2O <=> Formamidopyrimidine nucleoside triphosphate (R00428, EC 3.5.4.16). Catalysed by GTP cyclohydrolase IA: FOL2 (KLMA_10488).
(2) Formamidopyrimidine nucleoside triphosphate => 2,5-Diaminopyrimidine nucleoside triphosphate. Formamidopyrimidine nucleoside triphosphate + H2O <=> 2,5-Diaminopyrimidine nucleoside triphosphate + Formate (R05046, EC 3.5.4.16). Catalysed by GTP cyclohydrolase IA: FOL2.
(3) 2,5-Diaminopyrimidine nucleoside triphosphate <=> 2,5-Diamino-6-(5'-triphosphoryl-3',4'-trihydroxy-2'-oxopentyl)-amino-4-oxopyrimidine (R05048, EC 3.5.4.16). Catalysed by GTP cyclohydrolase IA: FOL2.
(4) 2,5-Diamino-6-(5'-triphosphoryl-3',4'-trihydroxy-2'-oxopentyl)-amino-4-oxopyrimidine => 7,8-Dihydroneopterin 3'-triphosphate. 7,8-Dihydroneopterin 3'-triphosphate + H2O <=> 2,5-Diamino-6-(5'-triphosphoryl-3',4'-trihydroxy-2'-oxopentyl)-amino-4-oxopyrimidine (R04639, EC 3.5.4.16). Catalysed by GTP cyclohydrolase IA: FOL2.
(5) 7,8-Dihydroneopterin 3'-triphosphate => Dihydroneopterin phosphate. Reaction R04638. No gene is listed for this step.
(6) Dihydroneopterin phosphate => 7,8-Dihydroneopterin. Reaction R04621. No gene is listed for this step.
  Alternative to steps 5-6: 7,8-Dihydroneopterin 3'-triphosphate => 7,8-Dihydroneopterin. 7,8-Dihydroneopterin 3'-triphosphate + 3 H2O <=> 7,8-Dihydroneopterin + 3 Orthophosphate (R04620, EC 3.1.3.1). Catalysed by alkaline phosphatase: PHO8 (KLMA_70377).
(7) 7,8-Dihydroneopterin => 6-(Hydroxymethyl)-7,8-dihydropterin. 7,8-Dihydroneopterin <=> Glycolaldehyde + 6-(Hydroxymethyl)-7,8-dihydropterin (R03504, EC 4.1.2.25). Catalysed by dihydroneopterin aldolase / 2-amino-4-hydroxy-6-hydroxymethyldihydropteridine diphosphokinase / dihydropteroate synthase: FOL1 (KLMA_10126).
(8) 6-(Hydroxymethyl)-7,8-dihydropterin => 6-Hydroxymethyl-7,8-dihydropterin diphosphate. ATP + 6-(Hydroxymethyl)-7,8-dihydropterin <=> AMP + 6-Hydroxymethyl-7,8-dihydropterin diphosphate (R03503, EC 2.7.6.3). Catalysed by dihydroneopterin aldolase / 2-amino-4-hydroxy-6-hydroxymethyldihydropteridine diphosphokinase / dihydropteroate synthase: FOL1.
(9) From the product of step 7: 6-(Hydroxymethyl)-7,8-dihydropterin => Dihydropteroate. 6-(Hydroxymethyl)-7,8-dihydropterin + 4-Aminobenzoate <=> Dihydropteroate + H2O (R03066, EC 2.5.1.15). Catalysed by dihydroneopterin aldolase / 2-amino-4-hydroxy-6-hydroxymethyldihydropteridine diphosphokinase / dihydropteroate synthase: FOL1.
(10) From the product of step 8: 6-Hydroxymethyl-7,8-dihydropterin diphosphate => Dihydropteroate. 6-Hydroxymethyl-7,8-dihydropterin diphosphate + 4-Aminobenzoate <=> Diphosphate + Dihydropteroate (R03067, EC 2.5.1.15). Catalysed by dihydroneopterin aldolase / 2-amino-4-hydroxy-6-hydroxymethyldihydropteridine diphosphokinase / dihydropteroate synthase: FOL1.
(11) Dihydropteroate => Dihydrofolate. ATP + Dihydropteroate + L-Glutamate <=> ADP + Orthophosphate + Dihydrofolate (R02237, EC 6.3.2.12, 6.3.2.17). Catalysed by folylpolyglutamate synthase: MET7 (KLMA_20202); dihydrofolate synthase: FOL3 (KLMA_30111).
(12) Dihydrofolate <=> Tetrahydrofolate. Tetrahydrofolate + NAD+ <=> Dihydrofolate + NADH + H+ (R00936, EC 1.5.1.3). Catalysed by dihydrofolate reductase: DFR1 (KLMA_20779). Alternatively: Tetrahydrofolate + NADP+ <=> Dihydrofolate + NADPH + H+ (R00939, EC 1.5.1.3). Catalysed by dihydrofolate reductase: DFR1.

Further reactions
  GTP => 2,5-Diamino-6-(5-phospho-D-ribosylamino)pyrimidin-4(3H)-one. GTP + 4 H2O <=> Formate + 2,5-Diamino-6-(5-phospho-D-ribosylamino)pyrimidin-4(3H)-one + 2 Orthophosphate (R00425, EC 3.5.4.25). Catalysed by GTP cyclohydrolase II: RIB1 (KLMA_70349).
  Dihydrofolate <=> Folate. Dihydrofolate + NAD+ <=> Folate + NADH + H+ (R02235, EC 1.5.1.3). Catalysed by dihydrofolate reductase: DFR1.
  Folate => Tetrahydrofolate. Tetrahydrofolate + 2 NAD+ <=> Folate + 2 NADH + 2 H+ (R00937, EC 1.5.1.3). Catalysed by dihydrofolate reductase: DFR1.
  Tetrahydrofolate <=> THF-L-glutamate. ATP + Tetrahydrofolate + L-Glutamate <=> ADP + Orthophosphate + THF-L-glutamate (R00942, EC 6.3.2.17). Catalysed by folylpolyglutamate synthase: MET7.
  Folate => Tetrahydrofolate. Tetrahydrofolate + 2 NADP+ <=> Folate + 2 NADPH + 2 H+ (R00940, EC 1.5.1.3). Catalysed by dihydrofolate reductase: DFR1.
  Dihydrofolate <=> Folate. Dihydrofolate + NADP+ <=> Folate + NADPH + H+ (R02236, EC 1.5.1.3). Catalysed by dihydrofolate reductase: DFR1.
  4a-Hydroxytetrahydrobiopterin => Dihydrobiopterin. 4a-Hydroxytetrahydrobiopterin <=> Dihydrobiopterin + H2O (R04734, EC 4.2.1.96). Catalysed by 4a-hydroxytetrahydrobiopterin dehydratase: KLMA_60309.
  7,8-Dihydrobiopterin => Tetrahydrobiopterin. Tetrahydrobiopterin + NADP+ <=> 7,8-Dihydrobiopterin + NADPH + H+ (R11765, EC 1.5.1.3). Catalysed by dihydrofolate reductase: DFR1.
  Chorismate => 4-Amino-4-deoxychorismate. Chorismate + L-Glutamine <=> 4-Amino-4-deoxychorismate + L-Glutamate (R01716, EC 2.6.1.85). Catalysed by para-aminobenzoate synthetase: ABZ1 (KLMA_70193).
  4-Amino-4-deoxychorismate => 4-Aminobenzoate. 4-Amino-4-deoxychorismate <=> 4-Aminobenzoate + Pyruvate (R05553, EC 4.1.3.38). Catalysed by 4-amino-4-deoxychorismate lyase: ABZ2 (KLMA_10481).
  THF-polyglutamate <=> THF-polyglutamate. ATP + THF-polyglutamate(n) + L-Glutamate <=> ADP + Orthophosphate + THF-polyglutamate(n+1) (R04241, EC 6.3.2.17). Catalysed by folylpolyglutamate synthase: MET7.
